Organism: Rikenella microfusus. Proteins placed by automatic annotation (unreviewed entries).

Sub-pathway: dimethylallyl diphosphate from (2E)-4-hydroxy-3-methylbutenyl diphosphate
Step 1 of 1: 4-hydroxy-3-methylbut-2-enyl diphosphate reductase (EC 1.17.7.4). Genes: ispH (NCTC11190_00071, A0A379MQ54)
  isopentenyl diphosphate + 2 oxidized [2Fe-2S]-[ferredoxin] + H2O = (2E)-4-hydroxy-3-methylbut-2-enyl diphosphate + 2 reduced [2Fe-2S]-[ferredoxin] + 2 H(+) [RHEA:24488]
  dimethylallyl diphosphate + 2 oxidized [2Fe-2S]-[ferredoxin] + H2O = (2E)-4-hydroxy-3-methylbut-2-enyl diphosphate + 2 reduced [2Fe-2S]-[ferredoxin] + 2 H(+) [RHEA:24825]

Pathway: dimethylallyl diphosphate biosynthesis (isoprenoid biosynthesis) in Rikenella microfusus.
